A KEGG organism pathway
Organism: Watersipora subatra (red ripple bryozoan) (Eukaryotes > Animals > other Protostomes > Bryozoa)
Projected from a reference pathway through KEGG orthologs, so not all of it need apply to this organism.
Only part of this genome's gene assignments is listed here.

## Genes
* 137392100: palmitoyl-protein thioesterase [K01074; EC 3.1.2.22]
* 137394113: alpha-L-fucosidase-like [K01206; EC 3.2.1.51]
* 137398585: alpha-L-fucosidase-like [K01206; EC 3.2.1.51]
* 137393527: V-type H+-transporting ATPase subunit H [K02144]
* 137404554: V-type H+-transporting ATPase subunit B [K02147]
* 137408267: V-type H+-transporting ATPase subunit E [K02150]
* 137392895: V-type H+-transporting ATPase 21kDa proteolipid subunit [K03661]
* 137389881: clathrin heavy chain [K04646]
* 137391815: chloride channel 7 [K05016]
* 137391814: Ras-related protein Rab-7A [K07897; EC 3.6.5.2]
* 137391740: ADP-ribosylation factor-like protein 8 [K07955]
* 137392338: target of rapamycin complex subunit LST8 [K08266]
* 137405765: vesicle-associated membrane protein 7 [K08515]
* 137408833: AP-2 complex subunit mu-1 [K11826]
* 137396227: AP-2 complex subunit sigma-1 [K11827]
* 137391613: AP-1 complex subunit beta-1 [K12392]
* 137402146: AP-1 complex subunit sigma 1/2 [K12394]
* 137401150: AP-3 complex subunit sigma [K12399]
* 137391910: vacuolar protein sorting-associated protein 35 [K18468]
* 137403781: ragulator complex protein LAMTOR2 [K20398]

This pathway is Lysosome - Watersipora subatra (red ripple bryozoan).
KEGG pathway wsb04142
Class: Cellular Processes > Transport and catabolism

Lysosomes are membrane-delimited organelles in animal cells serving as the cell's main digestive compartment to which all sorts of macromolecules are delivered for degradation. They contain more than 40 hydrolases in an acidic environment (pH of about 5). After synthesis in the ER, lysosomal enzymes are decorated with mannose-6-phosphate residues, which are recognized by mannose-6-phosphate receptors in the trans-Golgi network. They are packaged into clathrin-coated vesicles and are transported to late endosomes. Substances for digestion are acquired by the lysosomes via a series of processes including endocytosis, phagocytosis, and autophagy.
